Organism: Tindallia californiensis. Proteins placed by automatic annotation (unreviewed entries).

Member: N-acetylglucosaminyldiphosphoundecaprenol N-acetyl-beta-D-mannosaminyltransferase (EC 2.4.1.187). Genes: SAMN05192546_102218 (A0A1H3K574)
  UDP-N-acetyl-alpha-D-mannosamine + N-acetyl-alpha-D-glucosaminyl-di-trans,octa-cis-undecaprenyl diphosphate = N-acetyl-beta-D-mannosaminyl-(1->4)-N-acetyl-alpha-D-glucosaminyl di-trans,octa-cis-undecaprenyl diphosphate + UDP + H(+) [RHEA:16053]

Pathway: teichoic acid biosynthesis (cell wall biogenesis) in Tindallia californiensis.
